Tetrahydrofolate interconversion in Citrus x clementina

Class: One-carbon metabolism. Proteins placed by automatic annotation (unreviewed entries).

Member: glycine hydroxymethyltransferase (EC 2.1.2.1). Genes: CICLE_v10025372mg (V4RX53), CICLE_v10019689mg (V4T4Q6), CICLE_v10000875mg (V4TBJ7), CICLE_v10000656mg (V4TCF8), CICLE_v10004902mg (V4U4X3)
  (6R)-5,10-methylene-5,6,7,8-tetrahydrofolate + glycine + H2O = (6S)-5,6,7,8-tetrahydrofolate + L-serine [RHEA:15481]
Member: methylenetetrahydrofolate reductase (NADH) (EC 1.5.1.54); methylenetetrahydrofolate reductase [NAD(P)H] (EC 1.5.1.20). Genes: CICLE_v10019406mg (V4T4S2)
  (6S)-5-methyl-5,6,7,8-tetrahydrofolate + NAD(+) = (6R)-5,10-methylene-5,6,7,8-tetrahydrofolate + NADH + H(+) [RHEA:19821]
Member: formate--tetrahydrofolate ligase (EC 6.3.4.3). Genes: CICLE_v10014585mg (V4U500)
  (6S)-5,6,7,8-tetrahydrofolate + formate + ATP = (6R)-10-formyltetrahydrofolate + ADP + phosphate [RHEA:20221]
